Organism: Pseudidiomarina tainanensis. Proteins placed by automatic annotation (unreviewed entries).

Member: acyl phosphate:glycerol-3-phosphate acyltransferase (EC 2.3.1.275). Genes: plsY (SAMN04488070_0032, A0A1I6G1W8), plsY (DET45_11332, A0A317Q4V8)
  an acyl phosphate + sn-glycerol 3-phosphate = a 1-acyl-sn-glycero-3-phosphate + phosphate [RHEA:34075]
Member: phosphate acyltransferase (EC 2.3.1.274). Genes: plsX (SAMN04488070_0595, A0A1I6GEW5), plsX (DET45_102207, A0A317QD56)
  a fatty acyl-[ACP] + phosphate = an acyl phosphate + holo-[ACP] [RHEA:42292]

Pathway: phospholipid metabolism (lipid metabolism) in Pseudidiomarina tainanensis.
